Solute transport > primary active transport > V-type ATPase complex > membrane V0 subcomplex > subunit d
Chenopodium quinoa, MapMan bin assignment (MapMan store resource 546)

Identifier: 24.1.1.1.3
Parent bin: Solute transport > primary active transport > V-type ATPase complex > membrane V0 subcomplex

Genes assigned to this bin (2):
- aur62031635-ra
- aur62038866-ra
